A KEGG organism pathway
Organism: Geoglobus acetivorans (Prokaryotes > Archaea > Methanobacteriota > Geoglobus)
The steps and any description are KEGG's general ones. This genome's genes are matched to them by orthology.

Reaction sequence 1 (genes listed for only part of it):
Step 1: 2-Oxoglutarate + Enzyme N6-(lipoyl)lysine => [Dihydrolipoyllysine-residue succinyltransferase] S-succinyldihydrolipoyllysine. Reaction R00621 then R03316 or R01700. No gene is listed for this step.
Step 2: [Dihydrolipoyllysine-residue succinyltransferase] S-succinyldihydrolipoyllysine <=> Succinyl-CoA + Enzyme N6-(dihydrolipoyl)lysine. Reaction R02570. No gene is listed for this step.
Step 3: Enzyme N6-(dihydrolipoyl)lysine <=> Enzyme N6-(lipoyl)lysine. Reaction R07618. No gene is listed for this step.
- Alternative to steps 1-2: 2-Oxoglutarate <=> Succinyl-CoA. 2 Reduced ferredoxin + Succinyl-CoA + CO2 + 2 H+ <=> 2 Oxidized ferredoxin + 2-Oxoglutarate + CoA (R01197, EC 1.2.7.11, 1.2.7.3). Catalysed by 2-oxoglutarate/2-oxoacid ferredoxin oxidoreductase subunit alpha: GACE_0687; 2-oxoglutarate/2-oxoacid ferredoxin oxidoreductase subunit beta: GACE_0686; 2-oxoglutarate ferredoxin oxidoreductase subunit delta: GACE_1895.
Step 4: Succinyl-CoA <=> Succinate. ATP + Succinate + CoA <=> ADP + Orthophosphate + Succinyl-CoA (R00405, EC 6.2.1.5). Catalysed by succinyl-CoA synthetase alpha subunit: GACE_2121; succinyl-CoA synthetase beta subunit: GACE_2119.
Step 5: Succinate <=> Fumarate. Quinone + Succinate <=> Hydroquinone + Fumarate (R02164, EC 1.3.5.1). Catalysed by succinate dehydrogenase flavoprotein subunit: GACE_2122; succinate dehydrogenase iron-sulfur subunit: GACE_2123; succinate dehydrogenase cytochrome b subunit: GACE_2124; succinate dehydrogenase membrane anchor subunit: GACE_2125.
Step 6: Fumarate <=> (S)-Malate. (S)-Malate <=> Fumarate + H2O (R01082, EC 4.2.1.2). Catalysed by fumarate hydratase subunit alpha: GACE_1870; fumarate hydratase subunit beta: GACE_1871.
Step 7: (S)-Malate <=> Oxaloacetate. (S)-Malate + NAD+ <=> Oxaloacetate + NADH + H+ (R00342, EC 1.1.1.37). Catalysed by malate dehydrogenase: GACE_0262.

Reaction sequence 2 (genes listed for only part of it):
Step 1: Acetyl-CoA + Oxaloacetate <=> Citrate. Citrate + CoA <=> Acetyl-CoA + H2O + Oxaloacetate (R00351, EC 2.3.3.1, 2.3.3.5). Catalysed by citrate synthase: GACE_0124.
Step 2: Citrate <=> Isocitrate. Reaction R01325 then R01900 or R01324. No gene is listed for this step.
Step 3: Isocitrate => 2-Oxoglutarate. Isocitrate + NADP+ <=> Oxalosuccinate + NADPH + H+ (R01899, EC 1.1.1.42). Catalysed by isocitrate dehydrogenase: GACE_0933. Then: Oxalosuccinate <=> 2-Oxoglutarate + CO2 (R00268, EC 1.1.1.42). Catalysed by isocitrate dehydrogenase: GACE_0933. Alternatively: Isocitrate + NADP+ <=> 2-Oxoglutarate + CO2 + NADPH + H+ (R00267, EC 1.1.1.42). Catalysed by isocitrate dehydrogenase: GACE_0933.
Step 4: 2-Oxoglutarate + Enzyme N6-(lipoyl)lysine => [Dihydrolipoyllysine-residue succinyltransferase] S-succinyldihydrolipoyllysine. Reaction R00621 then R03316 or R01700. No gene is listed for this step.
Step 5: [Dihydrolipoyllysine-residue succinyltransferase] S-succinyldihydrolipoyllysine <=> Succinyl-CoA + Enzyme N6-(dihydrolipoyl)lysine. Reaction R02570. No gene is listed for this step.
Step 6: Enzyme N6-(dihydrolipoyl)lysine <=> Enzyme N6-(lipoyl)lysine. Reaction R07618. No gene is listed for this step.
- Alternative to steps 4-5: 2-Oxoglutarate <=> Succinyl-CoA. Reaction R01197 (GACE_0687, GACE_0686, GACE_1895), as in the alternative to steps 1-2 of reaction sequence 1.
Step 7: Succinyl-CoA <=> Succinate. Reaction R00405 (GACE_2121, GACE_2119), as in step 4 of reaction sequence 1.
Step 8: Succinate <=> Fumarate. Reaction R02164 (GACE_2122, GACE_2123, GACE_2124, GACE_2125), as in step 5 of reaction sequence 1.
Step 9: Fumarate <=> (S)-Malate. Reaction R01082 (GACE_1870, GACE_1871), as in step 6 of reaction sequence 1.
Step 10: (S)-Malate <=> Oxaloacetate. Reaction R00342 (GACE_0262), as in step 7 of reaction sequence 1.

Further reactions:
- Pyruvate <=> Acetyl-CoA. 2 Reduced ferredoxin + Acetyl-CoA + CO2 + 2 H+ <=> 2 Oxidized ferredoxin + Pyruvate + CoA (R01196, EC 1.2.7.1, 1.2.7.11). Catalysed by pyruvate ferredoxin oxidoreductase alpha subunit: GACE_1416, GACE_0696; pyruvate ferredoxin oxidoreductase beta subunit: GACE_1417, GACE_0695, GACE_2155; pyruvate ferredoxin oxidoreductase delta subunit: GACE_0697, GACE_1415; pyruvate ferredoxin oxidoreductase gamma subunit: GACE_1414, GACE_0698, GACE_2153; 2-oxoglutarate/2-oxoacid ferredoxin oxidoreductase subunit alpha: GACE_0687; 2-oxoglutarate/2-oxoacid ferredoxin oxidoreductase subunit beta: GACE_0686.
- Pyruvate => Oxaloacetate. ATP + Pyruvate + HCO3- <=> ADP + Orthophosphate + Oxaloacetate (R00344, EC 6.4.1.1). Catalysed by pyruvate carboxylase subunit A: GACE_0561; pyruvate carboxylase subunit B: GACE_1545.

Compounds on the reference map, across all species:
Pyruvate; Acetyl-CoA; 2-Oxoglutarate; Oxaloacetate; Succinate; Thiamin diphosphate; Phosphoenolpyruvate; Succinyl-CoA; Fumarate; (S)-Malate; Citrate; Isocitrate; cis-Aconitate; 2-(alpha-Hydroxyethyl)thiamine diphosphate; Oxalosuccinate; 3-Carboxy-1-hydroxypropyl-ThPP; Enzyme N6-(lipoyl)lysine; Enzyme N6-(dihydrolipoyl)lysine; [Dihydrolipoyllysine-residue succinyltransferase] S-succinyldihydrolipoyllysine; [Dihydrolipoyllysine-residue acetyltransferase] S-acetyldihydrolipoyllysine

Name of this pathway: Citrate cycle (TCA cycle) - Geoglobus acetivorans
KEGG pathway gac00020
Class: Metabolism > Carbohydrate metabolism

The citrate cycle (TCA cycle, Krebs cycle) is an important aerobic pathway for the final steps of the oxidation of carbohydrates and fatty acids. The cycle starts with acetyl-CoA, the activated form of acetate, derived from glycolysis and pyruvate oxidation for carbohydrates and from beta oxidation of fatty acids. The two-carbon acetyl group in acetyl-CoA is transferred to the four-carbon compound of oxaloacetate to form the six-carbon compound of citrate. In a series of reactions two carbons in citrate are oxidized to CO2 and the reaction pathway supplies NADH for use in the oxidative phosphorylation and other metabolic processes. The pathway also supplies important precursor metabolites including 2-oxoglutarate. At the end of the cycle the remaining four-carbon part is transformed back to oxaloacetate. According to the genome sequence data, many organisms seem to lack genes for the full cycle, but contain genes for specific segments.

Modules complete in this genome:
- Citrate cycle, second carbon oxidation, 2-oxoglutarate => oxaloacetate (M00011)
- Pyruvate oxidation, pyruvate => acetyl-CoA (M00307)

Related pathways:
- Glycolysis / Gluconeogenesis; Fatty acid biosynthesis; Fatty acid degradation; Oxidative phosphorylation; Arginine biosynthesis; Alanine, aspartate and glutamate metabolism; Valine, leucine and isoleucine degradation; Tyrosine metabolism; D-Amino acid metabolism; Glyoxylate and dicarboxylate metabolism
